AGORA2 Lactobacillus vaccinostercus DSM 20634: Lysine metabolism
Organism: Lactobacillus vaccinostercus DSM 20634
4 reactions and 3 genes.
Reactions are grouped by the subsystem they have in other AGORA2 strains.

1. N-acetyl-L,L-diaminopimelate deacetylase, EC 3.5.1.47
   Water + N6-Acetyl-LL-2,6-diaminoheptanedioate <=> LL-2,6-Diaminoheptanedioate + Acetate  (cytoplasm)
   Genes: FC26_RS06985

2. diaminopimelate epimerase, EC 5.1.1.7
   LL-2,6-Diaminoheptanedioate <=> meso-2,6-Diaminoheptanedioate  (cytoplasm)
   Genes: FC26_RS02015

3. diaminopimelate decarboxylase, EC 4.1.1.20
   meso-2,6-Diaminoheptanedioate + proton => Carbon dioxide + L-lysine  (cytoplasm)
   Genes: FC26_RS01590

4. L-2-Amino-6-oxopimelate conversion to 2,3,4,5-Tetrahydrodipicolinate (spontaneous)
   L-2-Amino-6-oxopimelate => Water + proton + 2,3,4,5-Tetrahydrodipicolinate  (cytoplasm)

Genes: FC26_RS06985, FC26_RS01590, FC26_RS02015